Phytocassane biosynthesis

Organism: Medicago truncatula
Source: Plant Reactome R-MTR-1119583; GO: diterpene phytoalexin biosynthetic process (GO:0051502)

Inferred computationally, by protein orthology, from the curated rice pathway; names of forms and residue numbers follow that pathway's proteins.

Parent pathway: Secondary metabolism

Steps:

Reaction 1: ent-copalyl diphosphate->ent-cassa-12,15-diene+diphosphate
Inputs: ent-copalyl diphosphate
Outputs: ent-cassa-12,15-diene + PPi
Location: cytosol
Catalyst: Homologues of ent-Cassadiene synthase (LOC_OS02G36140.1), ent-cassa-12,15-diene synthase activity (EC 4.2.3.28)
Where:
  ent-copalyl diphosphate = 5beta,9alpha,10alpha-labda-8(20),13-dien-15-yl diphosphate
  Homologues of ent-Cassadiene synthase (LOC_OS02G36140.1) = any of LOC11446526, LOC25486907

Participating genes (2): LOC11446526, LOC25486907